Organism: Rhizobium oryziradicis. Proteins placed by automatic annotation (unreviewed entries).

Member. Genes: BJF95_02660 (A0A1Q8ZW09)
  apo-[aryl-carrier protein] + CoA = holo-[aryl-carrier protein] + adenosine 3',5'-bisphosphate + H(+) [RHEA:48404]
  apo-[peptidyl-carrier protein] + CoA = holo-[peptidyl-carrier protein] + adenosine 3',5'-bisphosphate + H(+) [RHEA:46228]

Pathway: enterobactin biosynthesis (siderophore biosynthesis) in Rhizobium oryziradicis.
